Type VI secretion system in Pararhodospirillum photometricum DSM 122

Genome GCF_000284415.1 (Alphaproteobacteria); 3 of 25 orthologous groups present.

- Fha1, Type VI secretion system component, contains N-terminal FHA domain (COG3456): RSPPHO_RS21415 (WP_051013582.1, 802 aa)
- PAAR, Type VI secretion system tip component, contains N-terminal Pro-Ala-Ala-Arg (PAAR) domain (COG4104): RSPPHO_RS16480 (WP_041796052.1, 97 aa)
- TagO, Type VI secretion system-associated protein TagO/VasI/EvfG (COG6040): RSPPHO_RS18895 (WP_081581698.1, 197 aa)
Not found in this genome: TssA (COG3515), TssB (COG3516), TssC (COG3517), TssD (COG3157), TssE (COG3518), TssF (COG3519), TssG (COG3520), TssI (COG3501), TssJ (COG3521), TssK (COG3522), TssL (COG3455), TssM (COG3523), TssN (COG6047), TssO (COG6048), TagF (COG3913), TagJ (COG4455), Tai4 (COG6045), Tsi6 (COG6042), Tsi6 (COG6043), TsiV (COG6046), Tae4 (COG6044), VasL (COG6041)
